XMP biosynthesis via de novo pathway in Komagataeibacter saccharivorans

Class: Purine metabolism. Proteins placed by automatic annotation (unreviewed entries).

Sub-pathway: XMP from IMP
Step 1 of 1: IMP dehydrogenase (EC 1.1.1.205). Genes: guaB (CD178_02241, A0A347WDP9)
  IMP + NAD(+) + H2O = XMP + NADH + H(+) [RHEA:11708]
